A KEGG organism pathway
Organism: Pseudonocardia alni (Prokaryotes > Bacteria > Actinomycetota > Pseudonocardia)
The steps and any description are KEGG's general ones. This genome's genes are matched to them by orthology.
Only part of this genome's gene assignments is listed here.

## Reaction sequence 1 (genes listed for only part of it)
1) Phosphoenolpyruvate + D-Erythrose 4-phosphate => 2-Dehydro-3-deoxy-D-arabino-heptonate 7-phosphate. Phosphoenolpyruvate + D-Erythrose 4-phosphate + H2O <=> 2-Dehydro-3-deoxy-D-arabino-heptonate 7-phosphate + Orthophosphate (R01826, EC 2.5.1.54). Catalysed by 3-deoxy-7-phosphoheptulonate synthase: PaSha_06230.
2) 2-Dehydro-3-deoxy-D-arabino-heptonate 7-phosphate => 3-Dehydroquinate. Reaction R03083.
3) 3-Dehydroquinate <=> 3-Dehydroshikimate. 3-Dehydroquinate <=> 3-Dehydroshikimate + H2O (R03084, EC 4.2.1.10). Catalysed by 3-dehydroquinate dehydratase II: aroQ (PaSha_12005).
4) 3-Dehydroshikimate <=> Shikimate. Reaction R02413.
5) Shikimate => Shikimate 3-phosphate. Reaction R02412.
6) Shikimate 3-phosphate <=> 5-O-(1-Carboxyvinyl)-3-phosphoshikimate. Phosphoenolpyruvate + Shikimate 3-phosphate <=> Orthophosphate + 5-O-(1-Carboxyvinyl)-3-phosphoshikimate (R03460, EC 2.5.1.19). Catalysed by 3-phosphoshikimate 1-carboxyvinyltransferase: aroA (PaSha_16120).
7) 5-O-(1-Carboxyvinyl)-3-phosphoshikimate => Chorismate. 5-O-(1-Carboxyvinyl)-3-phosphoshikimate <=> Chorismate + Orthophosphate (R01714, EC 4.2.3.5). Catalysed by chorismate synthase: aroC (PaSha_22415).

## Reaction sequence 2 (genes listed for only part of it)
1) Chorismate <=> Prephenate (R01715, EC 5.4.99.5). Catalysed by chorismate mutase: aroH (PaSha_25610).
2) Prephenate => Phenylpyruvate. Prephenate <=> Phenylpyruvate + H2O + CO2 (R01373, EC 4.2.1.51). Catalysed by prephenate dehydratase: pheA (PaSha_10245).
3) Phenylpyruvate <=> L-Phenylalanine. Reaction R00694.

## Further reactions
  L-Arogenate => L-Phenylalanine. L-Arogenate <=> L-Phenylalanine + H2O + CO2 (R00691, EC 4.2.1.51). Catalysed by prephenate dehydratase: pheA.

This pathway is Phenylalanine, tyrosine and tryptophan biosynthesis - Pseudonocardia alni.
KEGG pathway palq00400
Class: Metabolism > Amino acid metabolism
